Pantothenate/CoA biosynthesis in Fuerstiella marisgermanici NH11

Genome GCF_001983935.1 (Planctomycetota); 7 of 13 orthologous groups present.

- PanB, Ketopantoate hydroxymethyltransferase (COG0413; EC 2.1.2.11): Fuma_RS31935 (WP_077028690.1, 267 aa)
  (6R)-5,10-methylene-5,6,7,8-tetrahydrofolate + 3-methyl-2-oxobutanoate + H2O = 2-dehydropantoate + (6S)-5,6,7,8-tetrahydrofolate
- PanD, Aspartate 1-decarboxylase (COG0853; EC 4.1.1.11): Fuma_RS24100 (WP_077026371.1, 120 aa)
  L-aspartate + H(+) = beta-alanine + CO2
- GadA, Aspartate 1-decarboxylase (COG0076; EC 4.1.1.11): Fuma_RS02765 (WP_077022784.1, 470 aa)
  L-aspartate + H(+) = beta-alanine + CO2
- PanC, Pantothenate synthetase (pantoate--beta-alanine ligase, AMP-forming) (COG0414; EC 6.3.2.1): Fuma_RS26455 (WP_077026766.1, 285 aa)
  (R)-pantoate + beta-alanine + ATP = (R)-pantothenate + AMP + diphosphate + H(+)
- CoaBC, Phosphopantothenoylcysteine synthetase (COG0452; EC 4.1.1.36;EC 6.3.2.5): Fuma_RS00915 (WP_077022474.1, 183 aa), Fuma_RS09080 (WP_077023853.1, 207 aa)
  N-[(R)-4-phosphopantothenoyl]-L-cysteine + H(+) = (R)-4'-phosphopantetheine + CO2; (R)-4'-phosphopantothenate + L-cysteine + CTP = N-[(R)-4-phosphopantothenoyl]-L-cysteine + CMP + diphosphate + H(+)
- CoaD, Phosphopantetheine adenylyltransferase (COG0669; EC 2.7.7.3): Fuma_RS04990 (WP_077028109.1, 171 aa)
  (R)-4'-phosphopantetheine + ATP + H(+) = 3'-dephospho-CoA + diphosphate
- CoaE, Dephospho-CoA kinase (COG0237; EC 2.7.1.24): Fuma_RS03065 (WP_158520840.1, 197 aa)
  3'-dephospho-CoA + ATP = ADP + CoA + H(+)
Not found in this genome: PanE (COG1893), aPPS (COG1701), CoaA (COG1072), PanK (COG5146), PoK (COG1829), CAB4 (COG1019)
